Nucleotide Metabolism in Chryseobacterium bovis DSM 19482
Subsystem of EMBL GEMs Chryseobacterium bovis DSM 19482, a genome-scale metabolic model of Chryseobacterium bovis DSM 19482. It holds 4 reactions and 4 genes.
The model file names no subsystems; reactions are grouped by the subsystem or pathway that their identifiers have in BiGG, VMH, KEGG or MetaCyc, so a group may be only a fragment of its pathway.

1. Adenylate kinase (Inorganic triphosphate), EC 2.7.4.3
   AMP + Inorganic triphosphate <=> ADP + Diphosphate  (cytosol)
   Genes: WP_076783189.1

2. CMP deaminase, EC 3.5.4.12
   CMP + H+ + H2O => Ammonium + UMP  (cytosol)
   Genes: WP_076784220.1

3. CTP synthase  NH3, EC 6.3.4.2
   ATP + Ammonium + UTP => ADP + CTP + 2 H+ + Phosphate  (cytosol)
   Genes: WP_076783702.1

4. 5-Methylcytosine aminohydrolase, EC 3.5.4.1
   H+ + H2O + 5-Methylcytosine <=> Ammonium + Thymine  (cytosol)
   Genes: WP_076781380.1

Genes: WP_076783189.1, WP_076784220.1, WP_076783702.1, WP_076781380.1